DNA damage response > nucleotide excision repair (NER) > XPF-ERCC1 DNA repair endonuclease complex
Daucus carota, MapMan bin assignment (PLAZA 5.0)

Identifier: 14.6.4
Parent bin: DNA damage response > nucleotide excision repair (NER)
Child terms with annotated genes: DNA damage response > nucleotide excision repair (NER) > XPF-ERCC1 DNA repair endonuclease complex > endonuclease component XPF (1); DNA damage response > nucleotide excision repair (NER) > XPF-ERCC1 DNA repair endonuclease complex > scaffolding component ERCC1 (1)

DNA damage response > nucleotide excision repair (NER) > XPF-ERCC1 DNA repair endonuclease complex > endonuclease component XPF (1):
- DCAR_000656

DNA damage response > nucleotide excision repair (NER) > XPF-ERCC1 DNA repair endonuclease complex > scaffolding component ERCC1 (1):
- DCAR_029432
